Organism: Microvirga makkahensis. Proteins placed by automatic annotation (unreviewed entries).

Sub-pathway: L-seryl-tRNA(Sec) from L-serine and tRNA(Sec)
Step 1 of 1: serine--tRNA ligase (EC 6.1.1.11). Genes: serS (GR328_17800, A0A7X3MU71)
  tRNA(Ser) + L-serine + ATP = L-seryl-tRNA(Ser) + AMP + diphosphate + H(+) [RHEA:12292]
  tRNA(Sec) + L-serine + ATP = L-seryl-tRNA(Sec) + AMP + diphosphate + H(+) [RHEA:42580]

Sub-pathway: selenocysteinyl-tRNA(Sec) from L-seryl-tRNA(Sec) (bacterial route)
Step 1 of 1: L-seryl-tRNA(Sec) selenium transferase (EC 2.9.1.1). Genes: selA (GR328_23040, A0A7X3MW12)
  L-seryl-tRNA(Sec) + selenophosphate + H(+) = L-selenocysteinyl-tRNA(Sec) + phosphate [RHEA:22728]

Pathway: selenocysteinyl-tRNA(Sec) biosynthesis (aminoacyl-trna biosynthesis) in Microvirga makkahensis.
